MapMan bin: Cell cycle organisation > cell cycle control > cyclin-dependent regulation > cyclin-dependent protein kinase complex > catalytic component CDKD
Species: Chara braunii
Database: MapMan bin assignment (PLAZA 5.0)
Identifier: 13.1.1.2.4
Parent bin: Cell cycle organisation > cell cycle control > cyclin-dependent regulation > cyclin-dependent protein kinase complex

Genes assigned to this bin (2):
- CBR_g37868
- CBR_g663
